Protein homeostasis > ubiquitin-proteasome system > 26S proteasome > 20S core particle > alpha-type components > component alpha type-7
Marchantia polymorpha, MapMan bin assignment (PLAZA 5.0)

Identifier: 19.2.5.1.1.7
Parent bin: Protein homeostasis > ubiquitin-proteasome system > 26S proteasome > 20S core particle > alpha-type components

Genes assigned to this bin (1):
- Mapoly0008s0273
